A0A0G2JTJ4
Organism: Rattus norvegicus (translated from human by orthology)
Evidence: text mining, prediction, high-throughput screens or automatic expansion of pathway diagrams; not curated as such by hand
Identifier: A0A0G2JTJ4

Text-mined or predicted regulation:
Transcription factors without a cited paper, each regulates transcription of A0A0G2JTJ4: A0A8I5ZMQ8, Runx1, Tal1 [PAZAR, DoRothEA confidence D]; A6IHA5 [ReMap, DoRothEA confidence D]